Organism: Maritimibacter harenae. Proteins placed by automatic annotation (unreviewed entries).

Sub-pathway: L-glutamate 5-semialdehyde from L-glutamate
Step 1 of 2: glutamate 5-kinase (EC 2.7.2.11). Genes: proB (GQE99_08695, A0A845M0H7)
  L-glutamate + ATP = L-glutamyl 5-phosphate + ADP [RHEA:14877]
Step 2 of 2: glutamate-5-semialdehyde dehydrogenase (EC 1.2.1.41). Genes: proA (GQE99_08700, A0A845M5W2)
  L-glutamate 5-semialdehyde + phosphate + NADP(+) = L-glutamyl 5-phosphate + NADPH + H(+) [RHEA:19541]

Sub-pathway: L-proline from L-glutamate 5-semialdehyde
Step 1 of 1: pyrroline-5-carboxylate reductase (EC 1.5.1.2). Genes: proC (GQE99_04330, A0A845M3C1)
  L-proline + NAD(+) = (S)-1-pyrroline-5-carboxylate + NADH + 2 H(+) [RHEA:14105]
  L-proline + NADP(+) = (S)-1-pyrroline-5-carboxylate + NADPH + 2 H(+) [RHEA:14109]

Pathway: L-proline biosynthesis (amino-acid biosynthesis) in Maritimibacter harenae.
